One subsystem of AGORA2 Bacteroides uniformis ERR1022412, a genome-scale metabolic model of Bacteroides uniformis ERR1022412, version 2.01: 9 reactions and 7 genes.

1. DCMP Deaminase, EC 3.5.4.12
   dCMP + H2O + H+ <-> dUMP + Ammonium  (cytosol)
   Genes: ERR1022412.contigs.RAST.CDS.759

2. 5-Nucleotidase (dUMP), EC 3.1.3.5, 3.1.3.89
   dUMP + H2O -> Deoxyuridine + phosphate  (cytosol)
   Genes: (ERR1022412.contigs.RAST.CDS.720 or ERR1022412.contigs.RAST.CDS.721 or ERR1022412.contigs.RAST.CDS.3076) or ERR1022412.contigs.RAST.CDS.2573

3. DUTP Diphosphatase, EC 3.6.1.-, 3.6.1.23, 3.6.1.9
   dUTP + H2O -> dUMP + H+ + Diphosphate  (cytosol)
   Genes: ERR1022412.contigs.RAST.CDS.1790

4. 5-Nucleotidase (UMP), EC 3.1.3.5
   H2O + UMP -> phosphate + Uridine  (cytosol)
   Genes: ERR1022412.contigs.RAST.CDS.3076 or ERR1022412.contigs.RAST.CDS.720 or ERR1022412.contigs.RAST.CDS.721

5. 5-Nucleotidase (dCMP), EC 3.1.3.5, 3.1.3.89
   dCMP + H2O -> Deoxycytidine + phosphate  (cytosol)
   Genes: ERR1022412.contigs.RAST.CDS.3076 or ERR1022412.contigs.RAST.CDS.721 or ERR1022412.contigs.RAST.CDS.720

6. Deoxycytidine Deaminase, EC 3.5.4.5
   Deoxycytidine + H2O + H+ -> Deoxyuridine + Ammonium  (cytosol)
   Genes: ERR1022412.contigs.RAST.CDS.1563

7. 5-Nucleotidase (CMP), EC 3.1.3.5, 3.1.3.91
   CMP + H2O -> Cytidine + phosphate  (cytosol)
   Genes: ERR1022412.contigs.RAST.CDS.3076 or ERR1022412.contigs.RAST.CDS.721 or ERR1022412.contigs.RAST.CDS.720

8. Cytidine Deaminase, EC 3.5.4.5
   Cytidine + H2O + H+ -> Ammonium + Uridine  (cytosol)
   Genes: ERR1022412.contigs.RAST.CDS.1563

9. 5-Nucleotidase (dTMP), EC 3.1.3.35, 3.1.3.5, 3.1.3.89
   dTMP + H2O -> phosphate + Thymidine  (cytosol)
   Genes: ERR1022412.contigs.RAST.CDS.720 or ERR1022412.contigs.RAST.CDS.721 or ERR1022412.contigs.RAST.CDS.3076

Genes: ERR1022412.contigs.RAST.CDS.1563, ERR1022412.contigs.RAST.CDS.759, ERR1022412.contigs.RAST.CDS.1790, ERR1022412.contigs.RAST.CDS.720, ERR1022412.contigs.RAST.CDS.721, ERR1022412.contigs.RAST.CDS.3076, ERR1022412.contigs.RAST.CDS.2573

Subsystem: Pyrimidine catabolism